Polypeptide chain elongation in Altererythrobacter xiamenensis

Class: Protein biosynthesis. Proteins placed by automatic annotation (unreviewed entries).

Other members. Genes: efp (SAMN06297468_2563, A0A1Y6FLD4)
